Pathway: dopamine biosynthetic pathway
Species: Canis lupus familiaris
Database: Rat Genome Database Pathway Ontology annotations
Description: Those metabolic reactions involved in the synthesis of dopamine.
Identifier: PW:0000802
Parent terms: is a dopamine metabolic pathway; is a catecholamine biosynthetic pathway
Evidence codes: ISO sequence orthology

Genes annotated directly (4):
- DDC (dopa decarboxylase): ISO PMID:19342614
- QDPR (quinoid dihydropteridine reductase): ISO PMID:19342614
- SLC18A2 (solute carrier family 18 member A2): ISO PMID:19903816
- TH (tyrosine hydroxylase): ISO PMID:19342614; ISO PMID:20025246
